Myo-inositol biosynthesis in Penelope pileata

Class: Polyol metabolism. Proteins placed by automatic annotation (unreviewed entries).

Sub-pathway: myo-inositol from D-glucose 6-phosphate
Step 2 of 2: inositol-phosphate phosphatase (EC 3.1.3.25). Genes: Impa2 (PENPIL_R03451, A0A851NR61)
  a myo-inositol phosphate + H2O = myo-inositol + phosphate [RHEA:24056]

Not placed at a step:
Other members. Genes: Impa1 (PENPIL_R12726, A0A851P9U4)
